Arginine and proline metabolism in Phaeobacter gallaeciensis (strain ATCC 700781 / DSM 17395 / CIP 105210 / NBRC 16654 / BS107)
Subsystem of Path2Models BMID000000142775, a genome-scale metabolic model of Phaeobacter gallaeciensis (strain ATCC 700781 / DSM 17395 / CIP 105210 / NBRC 16654 / BS107). It holds 45 reactions and 45 genes.
The model assigns no subsystems; reactions are grouped by the KEGG pathway of their KEGG reaction, so a group may be only a fragment of its pathway. Arrows are two-way because the pipeline did not curate directions.

1. 2-(Nomega-L-arginino)succinate arginine-lyase (fumarate-forming) (MNXR782_i), EC 4.3.2.1
   L-argininium(1+) + fumarate(2-) <-> (N(omega)-L-arginino)succinate(1-)  (intracellular)
   Genes: PGA1_c03450
   KEGG R01086

2. L-Citrulline:L-aspartate ligase (AMP-forming) (MNXR783_i), EC 6.3.4.5
   H(+) + diphosphate(3-) + AMP + (N(omega)-L-arginino)succinate(1-) <-> L-citrulline zwitterion + ATP + L-aspartate(1-)  (intracellular)
   Genes: PGA1_c34920
   KEGG R01954

3. N-acetyl-L-citrulline amidohydrolase (MNXR8886_i), EC 3.5.1.16, 3.5.1.-
   H2O + N-acetyl-L-citrullinate <-> L-citrulline zwitterion + acetate  (intracellular)
   Genes: PGA1_c07830 or PGA1_c10140
   KEGG R09107

4. N2-Acetyl-L-ornithine amidohydrolase (MNXR437_i), EC 3.5.1.14, 3.5.1.16
   H2O + N(2)-acetyl-L-ornithine zwitterion <-> L-ornithinium(1+) + acetate  (intracellular)
   Genes: PGA1_c07830 or PGA1_c10140 or PGA1_c34600
   KEGG R00669

5. L-Arginine amidinohydrolase (MNXR780_i), EC 3.5.3.1
   H2O + L-argininium(1+) <-> L-ornithinium(1+) + urea  (intracellular)
   Genes: PGA1_c16370
   KEGG R00551

6. N2-Acetyl-L-ornithine:L-glutamate N-acetyltransferase (MNXR33559_i), EC 2.3.1.35
   L-ornithinium(1+) + N-acetyl-L-glutamate(2-) <-> N(2)-acetyl-L-ornithine zwitterion + L-glutamate  (intracellular)
   Genes: PGA1_c34600 or PGA1_c07830 or PGA1_c10140
   KEGG R02282

7. N2-Acetyl-L-ornithine:2-oxoglutarate aminotransferase (MNXR30610_i), EC 2.6.1.11
   2-oxoglutarate + N(2)-acetyl-L-ornithine zwitterion <-> 2-acetamido-5-oxopentanoate + L-glutamate  (intracellular)
   Genes: PGA1_c24230
   KEGG R02283

8. N-acetyl-L-glutamate-5-semialdehyde:NADP+ 5-oxidoreductase (phosphrylating) (MNXR571_i), EC 1.2.1.38
   H(+) + N-acetyl-L-gamma-glutamyl phosphate(3-) + NADPH <-> 2-acetamido-5-oxopentanoate + NADP(+) + phosphate  (intracellular)
   Genes: PGA1_c17050
   KEGG R03443

9. L-Glutamate:NADP+ oxidoreductase (deaminating) (MNXR33333_i), EC 1.4.1.13, 1.4.1.2, 1.4.1.3, 1.4.1.4
   H2O + NADP(+) + L-glutamate <-> H(+) + NH4(+) + 2-oxoglutarate + NADPH  (intracellular)
   Genes: PGA1_c08740 or PGA1_c12810 or PGA1_c21250 or PGA1_c36090 or PGA1_c36100
   KEGG R00248

10. L-glutamate:NAD+ oxidoreductase (deaminating) (MNXR32818_i), EC 1.4.1.2, 1.4.1.3, 1.4.1.4
   H2O + NAD(+) + L-glutamate <-> H(+) + NADH(2-) + NH4(+) + 2-oxoglutarate  (intracellular)
   Genes: PGA1_c08740 or PGA1_c12810 or PGA1_c21250 or PGA1_c36090 or PGA1_c36100
   KEGG R00243

11. L-erythro-4-hydroxyglutamate:2-oxoglutarate aminotransferase (MNXR59766_i), EC 2.6.1.1, 2.6.1.23
   2-oxoglutarate + 4-hydroxy-L-glutamate(1-) <-> L-glutamate + D-4-hydroxy-2-oxoglutarate  (intracellular)
   Genes: PGA1_c21250 or PGA1_c30460
   KEGG R05052

12. D-Aspartate:2-oxoglutarate aminotransferase (MNXR59767_i), EC 2.6.1.21
   4-hydroxy-L-glutamate(1-) + oxaloacetate <-> D-4-hydroxy-2-oxoglutarate + D-aspartate(1-)  (intracellular)
   Genes: PGA1_c30460 or PGA1_c21250
   KEGG R05053

13. D-4-Hydroxy-2-oxoglutarate glyoxylate-lyase (MNXR56317_i), EC 4.1.1.3, 4.1.2.14, 4.1.3.16
   pyruvate + glyoxylate <-> D-4-hydroxy-2-oxoglutarate  (intracellular)
   Genes: PGA1_c28010
   KEGG R00471

14. L-Glutamate:ammonia ligase (ADP-forming) (MNXR32767_i), EC 6.3.1.2
   H(+) + L-glutamine zwitterion + ADP + phosphate <-> NH4(+) + ATP + L-glutamate  (intracellular)
   Genes: PGA1_c05550 or PGA1_c11520 or PGA1_c11540 or PGA1_c18720 or PGA1_c23340 or PGA1_c27180 or PGA1_c09550
   KEGG R00253

15. L-Glutamine amidohydrolase (MNXR32746_i), EC 1.4.1.13, 1.4.7.1, 3.5.1.2, 3.5.1.38, 4.3.3.6, 6.3.5.4, 6.3.5.5
   H2O + L-glutamine zwitterion <-> NH4(+) + L-glutamate  (intracellular)
   Genes: PGA1_c09550 or PGA1_c05550 or PGA1_c11520 or PGA1_c11540 or PGA1_c18720 or PGA1_c23340 or PGA1_c27180
   KEGG R00256

16. (S)-1-pyrroline-5-carboxylate:NAD+ oxidoreductase (MNXR32068_i), EC 1.5.1.-, 1.5.1.12
   2 H2O + (S)-1-pyrroline-5-carboxylate + NAD(+) <-> H(+) + NADH(2-) + L-glutamate  (intracellular)
   Genes: PGA1_c11750
   KEGG R00707

17. (S)-1-pyrroline-5-carboxylate:NADP+ oxidoreductase (MNXR32829_i), EC 1.5.1.12
   2 H2O + (S)-1-pyrroline-5-carboxylate + NADP(+) <-> H(+) + NADPH + L-glutamate  (intracellular)
   Genes: PGA1_c11750
   KEGG R00708

18. acetyl-CoA:L-glutamate N-acetyltransferase (MNXR30582_i), EC 2.1.4.1, 2.3.1.1
   H(+) + CoA + N-acetyl-L-glutamate(2-) <-> acetyl-CoA(4-) + L-glutamate  (intracellular)
   Genes: PGA1_c34600
   KEGG R00259

19. L-Glutamate 5-semialdehyde:NAD+ oxidoreductase (MNXR32297_i), EC 1.5.1.12
   H2O + L-glutamic 5-semialdehyde zwitterion + NAD(+) <-> 2 H(+) + NADH(2-) + L-glutamate  (intracellular)
   Genes: PGA1_c11750
   KEGG R00245

20. ATP:L-glutamate 5-phosphotransferase (MNXR32778_i), EC 2.7.2.11
   ATP + L-glutamate <-> L-gamma-glutamyl phosphate(2-) + ADP  (intracellular)
   Genes: PGA1_c15510
   KEGG R00239

21. L-glutamate-5-semialdehyde:NADP+ 5-oxidoreductase (phosphorylating) (MNXR2454_i), EC 1.2.1.41
   H(+) + L-gamma-glutamyl phosphate(2-) + NADPH <-> L-glutamic 5-semialdehyde zwitterion + NADP(+) + phosphate  (intracellular)
   Genes: PGA1_c15520
   KEGG R03313

22. L-Proline:NADP+ 5-oxidoreductase (MNXR55820_i), EC 1.5.1.2
   2 H(+) + (S)-1-pyrroline-5-carboxylate + NADPH <-> L-proline + NADP(+)  (intracellular)
   Genes: PGA1_c24700 or PGA1_c11750
   KEGG R01251

23. trans-4-Hydroxy-L-proline:NADP+ 5-oxidoreductase (MNXR3012_i), EC 1.5.1.12, 1.5.1.2
   H(+) + H(+) + NADPH + 1-pyrroline-3-hydroxy-5-carboxylate <-> NADP(+) + trans-4-hydroxy-L-proline zwitterion  (intracellular)
   Genes: PGA1_c24700
   KEGG R03293

24. trans-4-Hydroxy-L-proline:NAD+ 5-oxidoreductase (MNXR3011_i), EC 1.5.1.12, 1.5.1.2
   H(+) + H(+) + NADH(2-) + 1-pyrroline-3-hydroxy-5-carboxylate <-> NAD(+) + trans-4-hydroxy-L-proline zwitterion  (intracellular)
   Genes: PGA1_c24700
   KEGG R03291

25. trans-4-Hydroxy-L-proline:(acceptor) oxidoreductase (MNXR59472_i), EC 1.5.-.-, 1.5.1.12, 1.5.99.8
   H(+) + FADH2 + 1-pyrroline-3-hydroxy-5-carboxylate <-> trans-4-hydroxy-L-proline zwitterion + FAD  (intracellular)
   Genes: PGA1_c24700
   KEGG R03295

26. L-Proline:NAD+ 5-oxidoreductase (MNXR4062_i), EC 1.5.1.2, 1.5.99.8
   H(+) + H(+) + NADH(2-) + (S)-1-pyrroline-5-carboxylate <-> L-proline + NAD(+)  (intracellular)
   Genes: PGA1_c24700 or PGA1_c11750
   KEGG R01248

27. L-1-Pyrroline-3-hydroxy-5-carboxylate:NAD+ oxidoreductase (MNXR26532_i), EC 1.5.1.-, 1.5.1.12
   2 H2O + NAD(+) + 1-pyrroline-3-hydroxy-5-carboxylate <-> H(+) + NADH(2-) + 4-hydroxy-L-glutamate(1-)  (intracellular)
   Genes: PGA1_c11750
   KEGG R04444

28. L-1-Pyrroline-3-hydroxy-5-carboxylate:NADP+ oxidoreductase (MNXR26535_i), EC 1.5.1.12
   2 H2O + NADP(+) + 1-pyrroline-3-hydroxy-5-carboxylate <-> H(+) + 4-hydroxy-L-glutamate(1-) + NADPH  (intracellular)
   Genes: PGA1_c11750
   KEGG R04445

29. L-erythro-4-Hydroxyglutamate:NAD+ oxidoreductase (MNXR54919_i), EC 1.5.1.12, 1.5.99.8
   H2O + L-4-hydroxyglutamate semialdehyde + NAD(+) <-> 2 H(+) + NADH(2-) + 4-hydroxy-L-glutamate(1-)  (intracellular)
   Genes: PGA1_c11750
   KEGG R05051

30. L-proline:(acceptor) oxidoreductase (MNXR56693_i), EC 1.5.99.8
   H(+) + AH2 + (S)-1-pyrroline-5-carboxylate <-> L-proline + an oxidized electron acceptor  (intracellular)
   Genes: PGA1_c11750 or PGA1_c24700
   KEGG R01253

31. R00135 (MNXR59113_i), EC 3.4.11.5
   H2O + a peptide <-> L-proline + a peptide  (intracellular)
   Genes: PGA1_c34670
   KEGG R00135

32. L-ornithine ammonia-lyase (cyclizing; L-proline-forming) (MNXR3985_i), EC 4.3.1.12
   L-ornithinium(1+) <-> L-proline + NH4(+)  (intracellular)
   Genes: PGA1_c16390 or PGA1_c31650
   KEGG R00671

33. 4-Guanidinobutanamide amidohydrolase (MNXR55041_i), EC 3.5.1.4
   H2O + 4-guanidiniumylbutanamide(1+) <-> 4-guanidinobutanoic acid zwitterion + NH4(+)  (intracellular)
   Genes: PGA1_c11890 or PGA1_c20260 or PGA1_c25470
   KEGG R03180

34. Agmatine iminohydrolase (MNXR6639_i), EC 3.5.3.12
   H2O + agmatinium(2+) <-> N-carbamoylputrescinium(1+) + NH4(+)  (intracellular)
   Genes: PGA1_c26490
   KEGG R01416

35. R07415 (MNXR2613_i), EC 1.4.3.-
   gamma-L-glutamylputrescinium(1+) + H2O + dioxygen <-> gamma-glutamyl-gamma-aminobutyraldehyde + NH4(+) + hydrogen peroxide  (intracellular)
   Genes: PGA1_c11510
   KEGG R07415

36. Creatinine iminohydrolase (MNXR5481_i), EC 3.5.4.1, 3.5.4.21
   H(+) + creatinine + H2O <-> NH4(+) + N-methylhydantoin  (intracellular)
   Genes: PGA1_c26940
   KEGG R02922

37. L-ornithine carboxy-lyase (putrescine-forming) (MNXR3986_i), EC 4.1.1.17
   H(+) + L-ornithinium(1+) <-> putrescine + CO(2)  (intracellular)
   Genes: PGA1_c03800 or PGA1_c11650
   KEGG R00670

38. S-adenosyl-L-methionine carboxy-lyase [(5-deoxy-5-adenosyl)(3-aminopropyl)methylsulfonium-forming] (MNXR484_i), EC 4.1.1.50
   H(+) + S-adenosyl-L-methionine <-> CO(2) + S-adenosylmethioninaminium  (intracellular)
   Genes: PGA1_c14480
   KEGG R00178

39. S-adenosylmethioninamine:putrescine 3-aminopropyltransferase (MNXR4892_i), EC 2.5.1.16
   H(+) + spermidine(3+) + 5'-S-methyl-5'-thioadenosine <-> putrescine + S-adenosylmethioninaminium  (intracellular)
   Genes: PGA1_c14470
   KEGG R01920

40. S-adenosylmethioninamine:spermidine 3-aminopropyltransferase (MNXR4895_i), EC 2.5.1.16, 2.5.1.22
   H(+) + 5'-S-methyl-5'-thioadenosine + spermine(4+) <-> spermidine(3+) + S-adenosylmethioninaminium  (intracellular)
   Genes: PGA1_c14470
   KEGG R02869

41. Agmatine amidinohydrolase (MNXR558_i), EC 3.5.3.11
   H2O + agmatinium(2+) <-> urea + putrescine  (intracellular)
   Genes: PGA1_c00310 or PGA1_c19930
   KEGG R01157

42. putrescine:pyruvate aminotransferase (MNXR18336_i), EC 2.6.1.-
   putrescine + pyruvate <-> L-alanine zwitterion + 4-ammoniobutanal  (intracellular)
   Genes: PGA1_c34400
   KEGG R08714

43. L-arginine:pyruvate aminotransferase (MNXR8796_i), EC 2.6.1.84
   pyruvate + L-argininium(1+) <-> 5-guanidino-2-oxopentanoate + L-alanine zwitterion  (intracellular)
   Genes: PGA1_262p02330
   KEGG R08197

44. Creatine amidinohydrolase (MNXR7024_i), EC 3.5.3.3
   H2O + creatine zwitterion <-> urea + sarcosine  (intracellular)
   Genes: PGA1_c29630
   KEGG R01566

45. ATP:N-acetyl-L-glutamate 5-phosphotransferase (MNXR382_i), EC 2.7.2.8
   ATP + N-acetyl-L-glutamate(2-) <-> N-acetyl-L-gamma-glutamyl phosphate(3-) + ADP  (intracellular)
   Genes: PGA1_c02050
   KEGG R02649